Butanoate metabolism - Agromyces intestinalis
KEGG pathway ail00650
Organism: Agromyces intestinalis (Prokaryotes > Bacteria > Actinomycetota > Agromyces)
The steps and any description are KEGG's general ones. This genome's genes are matched to them by orthology.
Only part of this genome's gene assignments is listed here.
Class: Metabolism > Carbohydrate metabolism

## GABA (gamma-Aminobutyrate) shunt (module M00027, partly present)
(1) L-Glutamate => 4-Aminobutanoate. Reaction R00261.
(2) 4-Aminobutanoate <=> Succinate semialdehyde. 4-Aminobutanoate + 2-Oxoglutarate <=> Succinate semialdehyde + L-Glutamate (R01648, EC 2.6.1.19). Catalysed by 4-aminobutyrate aminotransferase / (S)-3-amino-2-methylpropionate transaminase / 5-aminovalerate transaminase: gabT (FLP10_02510), gabT (FLP10_06205).
(3) Succinate semialdehyde => Succinate. Succinate semialdehyde + NAD+ + H2O <=> Succinate + NADH + H+ (R00713, EC 1.2.1.16). Catalysed by succinate-semialdehyde dehydrogenase / glutarate-semialdehyde dehydrogenase: FLP10_06200. Alternatively: Succinate semialdehyde + NADP+ + H2O <=> Succinate + NADPH + H+ (R00714, EC 1.2.1.16, 1.2.1.79). Catalysed by succinate-semialdehyde dehydrogenase / glutarate-semialdehyde dehydrogenase: FLP10_06200.

## Further reactions
Succinate <=> Fumarate. Quinone + Succinate <=> Hydroquinone + Fumarate (R02164, EC 1.3.5.1). Catalysed by succinate dehydrogenase flavoprotein subunit: FLP10_05305; succinate dehydrogenase cytochrome b subunit: sdhC (FLP10_03555).
(R)-Malate <=> Pyruvate. (R)-Malate + NAD+ <=> Pyruvate + CO2 + NADH + H+ (R00215, EC 1.1.1.83). Catalysed by tartrate dehydrogenase/decarboxylase / D-malate dehydrogenase: FLP10_13995.
Pyruvate => (S)-2-Acetolactate. (S)-2-Acetolactate + CO2 <=> 2 Pyruvate (R00226, EC 2.2.1.6). Catalysed by acetolactate synthase I/III small subunit: ilvN (FLP10_15460).
Crotonoyl-CoA <=> (S)-3-Hydroxybutanoyl-CoA. (S)-3-Hydroxybutanoyl-CoA <=> Crotonoyl-CoA + H2O (R03026, EC 4.2.1.150). Catalysed by short-chain-enoyl-CoA hydratase: FLP10_14690.
